Organism: Selaginella moellendorffii
Source: MapMan bin assignment (PLAZA 5.0)

Genes assigned to this bin (1):
- SMO115G0111

MapMan bin: Secondary metabolism > terpenoids > carotenoid biosynthesis > xanthophylls > neoxanthin biosynthesis cofactor (NXD1)
Identifier: 9.1.6.2.5
Parent bin: Secondary metabolism > terpenoids > carotenoid biosynthesis > xanthophylls
